L-threonine biosynthesis in Micromonospora violae

Class: Amino-acid biosynthesis. Proteins placed by automatic annotation (unreviewed entries).

Sub-pathway: L-threonine from L-aspartate
Step 1 of 5: aspartate kinase (EC 2.7.2.4). Genes: EV382_4874 (A0A4Q7UP96)
  L-aspartate + ATP = 4-phospho-L-aspartate + ADP [RHEA:23776]
Step 2 of 5: aspartate-semialdehyde dehydrogenase (EC 1.2.1.11). Genes: asd (EV382_4873, A0A4Q7UJA8), asd (EV382_3938, A0A4V2FPC8)
  L-aspartate 4-semialdehyde + phosphate + NADP(+) = 4-phospho-L-aspartate + NADPH + H(+) [RHEA:24284]
Step 3 of 5: homoserine dehydrogenase (EC 1.1.1.3). Genes: EV382_4058 (A0A4Q7UHD9)
  L-homoserine + NAD(+) = L-aspartate 4-semialdehyde + NADH + H(+) [RHEA:15757]
  L-homoserine + NADP(+) = L-aspartate 4-semialdehyde + NADPH + H(+) [RHEA:15761]
Step 4 of 5: homoserine kinase (EC 2.7.1.39). Genes: thrB (EV382_4053, A0A4Q7UHC5)
  L-homoserine + ATP = O-phospho-L-homoserine + ADP + H(+) [RHEA:13985]
Step 5 of 5: threonine synthase (EC 4.2.3.1). Genes: EV382_4057 (A0A4Q7UHP7)
  O-phospho-L-homoserine + H2O = L-threonine + phosphate [RHEA:10840]
